Organism: Moesziomyces antarcticus. Proteins placed by automatic annotation (unreviewed entries).

Member. Genes: PAN0_113d6754 (A0A081CP98)
  ATP + H2O = ADP + phosphate + H(+) [RHEA:13065]
Other members. Genes: MEF1 (PAN0_004d2463, A0A081CC56), MEF1 (PSANT_02205, A0A5C3FJY9), PSANT_04928 (A0A5C3FSX2)

Pathway: polypeptide chain elongation (protein biosynthesis) in Moesziomyces antarcticus.
